Ribosome 30S subunit in Collimonas fungivorans Ter331

Genome GCF_000221045.1 (Betaproteobacteria); 21 of 21 orthologous groups present.

- RpsA, Ribosomal protein S1 (COG0539): CFU_RS19530 (WP_014007724.1, 573 aa)
- RpsB, Ribosomal protein S2 (COG0052): CFU_RS06860 (WP_014005317.1, 250 aa)
- RpsC, Ribosomal protein S3 (COG0092): CFU_RS02150 (WP_014004399.1, 280 aa)
- RpsD, Ribosomal protein S4 or related protein (COG0522): CFU_RS02240 (WP_014004418.1, 207 aa)
- RpsE, Ribosomal protein S5 (COG0098): CFU_RS02205 (WP_014004410.1, 172 aa)
- RpsF, Ribosomal protein S6 (COG0360): CFU_RS12815 (WP_038488331.1, 122 aa)
- RpsG, Ribosomal protein S7 (COG0049): CFU_RS02100 (WP_014004390.1, 156 aa)
- RpsH, Ribosomal protein S8 (COG0096): CFU_RS02190 (WP_014004407.1, 131 aa)
- RpsI, Ribosomal protein S9 (COG0103): CFU_RS20645 (WP_014007942.1, 130 aa)
- RpsJ, Ribosomal protein S10 (COG0051): CFU_RS02115 (WP_014004392.1, 105 aa)
- RpsK, Ribosomal protein S11 (COG0100): CFU_RS02235 (WP_014004417.1, 134 aa)
- RpsL, Ribosomal protein S12 (COG0048): CFU_RS02095 (WP_014004389.1, 127 aa)
- RpsM, Ribosomal protein S13 (COG0099): CFU_RS02230 (WP_014004416.1, 121 aa)
- RpsN, Ribosomal protein S14 (COG0199): CFU_RS02185 (WP_014004406.1, 101 aa)
- RpsO, Ribosomal protein S15P/S13E (COG0184): CFU_RS15815 (WP_014007042.1, 89 aa)
- RpsP, Ribosomal protein S16 (COG0228): CFU_RS06045 (WP_041741387.1, 83 aa)
- RpsQ, Ribosomal protein S17 (COG0186): CFU_RS02165 (WP_014004402.1, 90 aa)
- RpsR, Ribosomal protein S18 (COG0238): CFU_RS12805 (WP_014006464.1, 94 aa)
- RpsS, Ribosomal protein S19 (COG0185): CFU_RS02140 (WP_014004397.1, 91 aa)
- RpsT, Ribosomal protein S20 (COG0268): CFU_RS16885 (WP_014007248.1, 89 aa)
- RpsU, Ribosomal protein S21 (COG0828): CFU_RS05335 (WP_005665410.1, 70 aa)
